DTTP biosynthesis in Salinisphaera shabanensis E1L3A

Class: Pyrimidine metabolism. Proteins placed by automatic annotation (unreviewed entries).

Member: thymidylate synthase (EC 2.1.1.45). Genes: thyA (SSPSH_000131, U2FY89)
  dUMP + (6R)-5,10-methylene-5,6,7,8-tetrahydrofolate = 7,8-dihydrofolate + dTMP [RHEA:12104]
